EMBL GEMs Alicycliphilus denitrificans K601, a genome-scale metabolic model of Alicycliphilus denitrificans K601: subsystems with one or two reactions
The model file names no subsystems; reactions are grouped by the subsystem or pathway that their identifiers have in BiGG, VMH, KEGG or MetaCyc, so a group may be only a fragment of its pathway.

Benzoate degradation
- Coenzyme A + 3-Oxoadipyl-CoA => Acetyl-CoA + Succinyl-CoA in the cytosol. 3-oxoadipyl-CoA thiolase (EC 2.3.1.174), encoded by WP_013520311.1 or WP_013722187.1.

Urea cycle and metabolism of amino groups
- 4-Aminobutanal + H2O + Nicotinamide adenine dinucleotide phosphate => 4-Aminobutanoate + 2 H+ + Nicotinamide adenine dinucleotide phosphate - reduced in the cytosol. 4-Aminobutyraldehyde:NAD+ oxidoreductase (EC 1.2.1.3), encoded by WP_013723205.1 or WP_013723221.1.

Aminosugars metabolism
- N-Acetyl-D-glucosamine 6-phosphate <=> N-Acetyl-D-glucosamine 1-phosphate in the cytosol. Phosphoacetylglucosamine mutase (EC 5.4.2.3), no gene assigned.

Nucleotides and nucleic acids
- ATP + Deoxycytidine => ADP + DCMP + H+ in the cytosol. Deoxycytidine kinase (EC 2.7.1.145, 2.7.1.213, 2.7.1.74), no gene assigned.
- 2 H2O + O2 + Urate => Allantoin + CO2 + Hydrogen peroxide in the cytosol. Uricase (EC 1.7.3.3), encoded by WP_013519897.1.

Purine synthesis
- Adenosine + GTP => AMP + GDP + H+ in the cytosol. Adenosine kinase, encoded by WP_013722917.1.
- Adenosine + DGTP => AMP + DGDP + H+ in the cytosol. Adenosine kinase, encoded by WP_013722917.1.

Coenzymes and prosthetic groups
- 5-amino-1-(5-phospho-D-ribosyl)imidazole + H2O => 4-Amino-5-hydroxymethyl-2-methylpyrimidine + Glycolaldehyde + 0.5 O2 + Phosphate in the cytosol. 4 amino 5 hydroxymethyl 2 methylpyrimidine synthetase, encoded by WP_013520486.1.

Purine metabolism (De novo)
- 5-amino-1-(5-phospho-D-ribosyl)imidazole + ATP + CO2 + H2O => 5-amino-1-(5-phospho-D-ribosyl)imidazole-4-carboxylate + ADP + 2 H+ + Phosphate in the cytosol. Phosphoribosylaminoimidazole carboxylase  ATP dependent, encoded by WP_013520873.1 and WP_013520874.1.

IMP Biosynthesis
- 5-amino-1-(5-phospho-D-ribosyl)imidazole + CO2 <=> 5-amino-1-(5-phospho-D-ribosyl)imidazole-4-carboxylate + H+ in the cytosol. Phosphoribosylaminoimidazole carboxylase (EC 4.1.1.21), encoded by WP_013520873.1 and WP_013520874.1.

TCA cycle
- Nicotinamide adenine dinucleotide + Dihydrolipoamide => H+ + Nicotinamide adenine dinucleotide - reduced + Lipoamide in the cytosol. Pyruvate dehydrogenase (dihydrolipoamide dehydrogenase) reversible (EC 1.8.1.4), encoded by WP_013519489.1.
- 2-Oxoglutarate + H+ + Lipoamide <=> CO2 + S Succinyldihydrolipoamide in the cytosol. Oxoglutarate dehydrogenase (lipoamide) (EC 1.2.4.2), encoded by WP_013519491.1.

Glycerolipid metabolism
- D-Glyceraldehyde + H+ + Nicotinamide adenine dinucleotide phosphate - reduced => Glycerol + Nicotinamide adenine dinucleotide phosphate in the cytosol. Alcohol dehydrogenase  glycerol  NADP (EC 1.1.1.72), encoded by WP_013721634.1.
- D-Glyceraldehyde + H2O + Nicotinamide adenine dinucleotide => (R)-Glycerate + 2 H+ + Nicotinamide adenine dinucleotide - reduced in the cytosol. D-Glyceraldehyde dehydrogenase (EC 1.2.1.3), encoded by WP_013721734.1 or WP_013723205.1 or WP_013723221.1.

Redox Metabolism
- Formaldehyde + H2O + Nicotinamide adenine dinucleotide => Formate + 2 H+ + Nicotinamide adenine dinucleotide - reduced in the cytosol. Aldehyde dehydrogenase  formaldehyde  NAD (EC 1.2.1.46), encoded by WP_013721734.1.

Sulfur metabolism
- Aminoacetaldehyde + H2O + Nicotinamide adenine dinucleotide => Glycine + 2 H+ + Nicotinamide adenine dinucleotide - reduced in the cytosol. Aminoacetaldehyde oxidation, encoded by WP_013723205.1 or WP_013723221.1.
- 5 H+ + 3 Nicotinamide adenine dinucleotide phosphate - reduced + Sulfite => 3 H2O + Hydrogen sulfide + 3 Nicotinamide adenine dinucleotide phosphate in the cytosol. Sulfite reductase (NADPH2) (EC 1.8.1.2), encoded by WP_013722528.1 and WP_013723280.1.

Urea cycle/amino group metabolism
- L-Arginine + H2O => Ornithine + Urea in the cytosol. Arginase (EC 3.5.3.1), encoded by WP_013721240.1.

Alternate Carbon and Nitrogen source, Amines and Polyamines Metabolism
- Betaine aldehyde + H2O + Nicotinamide adenine dinucleotide phosphate => Glycine betaine + 2 H+ + Nicotinamide adenine dinucleotide phosphate - reduced in the cytosol. Betaine-aldehyde dehydrogenase (EC 1.2.1.8), encoded by WP_013721227.1.

Nucleotides
- CMP + CTP <=> 2 CDP in the cytosol. Adenylate kinase, encoded by WP_013519451.1.
- CTP + DCMP <=> CDP + DCDP in the cytosol. Adenylate kinase, encoded by WP_013519451.1.

cyanophycin metabolism
- 2 H2O + Cyanophycin (multi-Larginyl-poli [L--aspartic acid]) polimer (n+2) => L-Arginine + L-Aspartate + Cyanophycin (multi-Larginyl-poli [L--aspartic acid]) polimer (n) in the cytosol. Cyanophycinase, no gene assigned.
- L-Arginine + L-Aspartate + 2 ATP + Cyanophycin (multi-Larginyl-poli [L--aspartic acid]) polimer (n) => 2 ADP + 2 H+ + 2 Phosphate + Cyanophycin (multi-Larginyl-poli [L--aspartic acid]) polimer (n+2) in the cytosol. Cyanophycin sinthetase, encoded by WP_013721445.1.

Pyrimidine metabolism
- CTP + H+ + H2O => Ammonium + UTP in the cytosol. DCTP deaminase (EC 3.5.4.13), encoded by WP_013519893.1.

Purine metabolism
- ATP + Deoxyguanosine => ADP + DGMP + H+ in the cytosol. Deoxyguanosine kinase (EC 2.7.1.113, 2.7.1.145, 2.7.1.74), no gene assigned.
- Guanosine + H2O => Guanine + D-Ribose in the cytosol. Gnnuc (EC 3.2.2.8), no gene assigned.

Folate biosynthesis
- Dihydroneopterin => Glycolaldehyde + 2 Amino 4 hydroxy 6 hydroxymethyl 7 8 dihydropteridine in the cytosol. Dihydroneopterin aldolase, no gene assigned.
- 4-Aminobenzoate + 2 Amino 4 hydroxy 6 hydroxymethyl 7 8 dihydropteridine => Dihydropteroate + H2O in the cytosol. Dihydropteroate synthase, encoded by WP_013519321.1.

Riboflavin metabolism
- GTP + 3 H2O => Formate + 2 H+ + Diphosphate + 2 5 Diamino 6 hydroxy 4 5 phosphoribosylamino pyrimidine in the cytosol. GTP cyclohydrolase II, encoded by WP_013518843.1.
- H+ + H2O + 2 5 Diamino 6 hydroxy 4 5 phosphoribosylamino pyrimidine => 5-Amino-6-(5'-phosphoribosylamino)uracil + Ammonium in the cytosol. Diaminohydroxyphosphoribosylaminopyrimidine deaminase, encoded by WP_013721628.1.

Methane metabolism
- Formate + Nicotinamide adenine dinucleotide => CO2 + Nicotinamide adenine dinucleotide - reduced in the cytosol. Formate dehydrogenase (EC 1.2.1.2), encoded by WP_013517420.1 and WP_013520179.1.

Wood Ljungadhl Pathway
- CO2 + H+ + Ferredoxin (reduced form 4:2) => Formate + Ferredoxin (oxidized form 4:2) in the cytosol. Formate Dehydrogenase(Ferredoxin dependent), encoded by WP_013721556.1.

Photosynthesis
- H+ + Nicotinamide adenine dinucleotide phosphate + 2 Reduced ferredoxin <=> Nicotinamide adenine dinucleotide phosphate - reduced + 2 Oxidized ferredoxin in the cytosol. Ferredoxin---NADP+ reductase (EC 1.18.1.2), no gene assigned.

Central Metabolism
- Flavin adenine dinucleotide oxidized + Glycerol 3-phosphate => Dihydroxyacetone phosphate + Flavin adenine dinucleotide reduced in the cytosol. Glycerol-3-phosphate dehydrogenase (FAD) (EC 1.1.99.5), encoded by WP_013723138.1.
- Acetoacetate + Succinyl-CoA => Acetoacetyl-CoA + Succinate in the cytosol. 3-oxoacid CoA-transferase (Succinyl-CoA: acetoacetate) (EC 2.8.3.5), encoded by WP_013517090.1 or WP_013519253.1 or (WP_013519253.1 and WP_013519254.1).

Glycolysis
- Flavin adenine dinucleotide oxidized [cytosol] + D-Gluconate [periplasm] <=> Flavin adenine dinucleotide reduced [cytosol] + 2-Dehydro-D-gluconate [periplasm]. GADktpp (EC 1.1.99.3), encoded by WP_013518775.1 and WP_013519162.1.

Putative Transporters
- D-Galactarate [extracellular space] + H+ [extracellular space] <=> D-Galactarate [cytosol] + H+ [cytosol]. D-galactarte transport via proton symport, reversible, no gene assigned.
- D-Glucarate [extracellular space] + H+ [extracellular space] <=> D-Glucarate [cytosol] + H+ [cytosol]. D-glucarate transport via proton symport, reversible, no gene assigned.

Galactose metabolism
- Alpha-D-Galactose 1-phosphate + H+ + UTP <=> Diphosphate + UDPgalactose in the cytosol. Galactose 1 phosphate uridylyltransferase (EC 2.7.7.64), no gene assigned.

Membrane Metabolism
- 5 L Glutamyl L alanine => L-Alanine + 5-Oxoproline in the cytosol. GGLUCT2, no gene assigned.

Calvin cycle/Pentose phosphate pathway
- (R)-S-Lactoylglutathione <=> Reduced glutathione + Methylglyoxal in the cytosol. Glyoxalase I; Ni-dependent (EC 4.4.1.5), encoded by WP_013722436.1.

Glutathione metabolism
- 2 Reduced glutathione + Hydrogen peroxide => Oxidized glutathione + 2 H2O in the cytosol. Glutathione peridoxase (EC 1.11.1.9), encoded by WP_049791391.1.
- ATP + 2 H2O + 5-Oxoproline => ADP + L-Glutamate + H+ + Phosphate in the cytosol. 5-Oxoproline amidohydrolase (ATP-hydrolysing) (ir) (EC 3.5.2.9), encoded by WP_013518374.1 or WP_013722723.1.

Butanoate metabolism
- CO2 + H2O <=> H+ + Bicarbonate in the cytosol. HCO3 equilibration reaction (EC 4.2.1.1), encoded by WP_013517412.1 or WP_013520610.1 (can also be spontaneous).

Terpenoid backbone biosynthesis
- Hydroxymethylglutaryl CoA => Acetoacetate + Acetyl-CoA in the cytosol. Hydroxymethylglutaryl-CoA lyase (EC 4.1.3.4), encoded by WP_013519607.1 or WP_013520575.1.
- 2-C-methyl-D-erythritol 2,4-cyclodiphosphate + Nicotinamide adenine dinucleotide phosphate - reduced => 1-hydroxy-2-methyl-2-(E)-butenyl 4-diphosphate + H2O + Nicotinamide adenine dinucleotide phosphate in the cytosol. 2C-methyl-D-erythritol 2,4 cyclodiphosphate dehydratase, encoded by WP_013519846.1.

Citrate cycle (TCA cycle)
- Isocitrate + Nicotinamide adenine dinucleotide <=> 2-Oxoglutarate + CO2 + Nicotinamide adenine dinucleotide - reduced in the cytosol. Isocitrate dehydrogenase (NAD) (EC 1.1.1.41), encoded by WP_013721452.1.

Channel-type facilitator
- Potassium [cytosol] + H+ [extracellular space] => H+ [cytosol] + Potassium [extracellular space]. Potassium transport out via proton antiport, encoded by WP_013518411.1 or WP_013518413.1 or WP_013722593.1.

Nucleotide Metabolism
- H+ + H2O + 5-Methylcytosine <=> Ammonium + Thymine in the cytosol. 5-Methylcytosine aminohydrolase (EC 3.5.4.1), encoded by WP_013722419.1.

Polyprenyl Metabolism
- 2-C-methyl-D-erythritol 2,4-cyclodiphosphate + H+ => 1-hydroxy-2-methyl-2-(E)-butenyl 4-diphosphate + H2O in the cytosol. 2C-methyl-D-erythritol 2,4 cyclodiphosphate dehydratase, encoded by WP_013519846.1.

Inositol phosphate metabolism
- D-Glucose 6-phosphate => 1D-myo-Inositol 1-phosphate in the cytosol. Myo Inositol 1 phosphate synthase (EC 5.5.1.4), encoded by WP_013722499.1.

Other
- H+ + Ammonia <=> Ammonium in the cytosol. Ammomnium proton dissociation, spontaneous (no gene).

Biomass and maintenance functions
- ATP + H2O => ADP + H+ + Phosphate in the cytosol. Nucleoside-triphosphatase (ATP) (EC 3.6.4.9), encoded by WP_013518091.1 or WP_013519930.1 or WP_041701512.1.
- ATP + H2O => ADP + H+ + Phosphate in the cytosol. ATP maintenance requirement (EC 3.6.1.15, 3.6.1.3, 3.6.1.5), spontaneous (no gene).

Amino Acid Metabolism
- N2-Acetyl-L-ornithine + L-Glutamate <=> N-Acetyl-L-glutamate + Ornithine in the cytosol. Ornithine transacetylase (EC 2.3.1.35), encoded by WP_013721302.1 or WP_013721476.1.

Aromatic Acid Breakdown
- Phenylacetic acid [extracellular space] <=> Phenylacetic acid [periplasm]. Phenylacetic acid transport via outer membrane porin, no gene assigned.

Gluconeogenesis
- H+ + Pyruvate + Lipoamide => CO2 + S-Acetyldihydrolipoamide in the cytosol. Pyruvate dehydrogenase (lipoamide) (EC 1.2.4.1), encoded by WP_013519055.1.
- Coenzyme A + S-Acetyldihydrolipoamide <=> Acetyl-CoA + Dihydrolipoamide in the cytosol. Pyruvate dehydrogenase (dihydrolipoamide) reversible (EC 2.3.1.12), encoded by WP_013722171.1.

Respiration
- ATP + Diphosphate => ADP + Inorganic triphosphate in the cytosol. Polyphosphate kinase, encoded by WP_005795313.1 or WP_013722262.1.
- ATP + Phosphate => ADP + Diphosphate in the cytosol. Polyphosphate kinase, encoded by WP_005795313.1.

Vitamin B6 metabolism
- O2 + Pyridoxine => Hydrogen peroxide + Pyridoxal in the cytosol. Pyridoxine oxidase (EC 1.4.3.5), encoded by WP_013722577.1.

Pyridoxine Metabolism
- 2 Hydrogen peroxide + Pyridoxamine => 2 H2O + Ammonium + 0.5 O2 + Pyridoxal in the cytosol. Pyridoxal oxidase (EC 1.4.3.5), encoded by WP_013722577.1.

Secondary transporters
- H+ [extracellular space] + D-Sorbitol [extracellular space] => H+ [cytosol] + D-Sorbitol [cytosol]. D sorbitol transport in via proton symport, no gene assigned.

Alanine, aspartate and glutamate metabolism
- Pyruvate + L-Serine <=> L-Alanine + Hydroxypyruvate in the cytosol. Serine-pyruvate aminotransferase (EC 2.6.1.51), encoded by WP_013517394.1.

Oxidoreduction of electron transfer metabolites
- H+ + Nicotinamide adenine dinucleotide phosphate - reduced + Succinyl-CoA <=> Coenzyme A + Nicotinamide adenine dinucleotide phosphate + Succinic semialdehyde in the cytosol. Succinyl-coA reductase (NADPH) (EC 1.2.1.76), encoded by WP_013721829.1.

SUCC transport
- ATP [cytosol] + H2O [cytosol] + Succinate [extracellular space] => ADP [cytosol] + H+ [cytosol] + Phosphate [cytosol] + Succinate [cytosol]. Succinate transport via ABC system, encoded by WP_013519170.1.

Cofactor and Prosthetic Group Metabolism
- Hydrogen peroxide + Reduced thioredoxin => 2 H2O + Oxidized thioredoxin in the cytosol. Hydrogen peroxide reductase (thioredoxin) (EC 1.11.1.16), encoded by (WP_013518597.1 and WP_013519922.1) or (WP_013519303.1 and WP_013519922.1) or (WP_013519922.1 and WP_013520872.1).

ATP-driven transport
- ATP [cytosol] + H2O [cytosol] + L-Threonine [extracellular space] => ADP [cytosol] + H+ [cytosol] + Phosphate [cytosol] + L-Threonine [cytosol]. L-threonine transport via ABC system, encoded by (WP_013517272.1 and WP_013518075.1 and WP_013518076.1 and WP_013518666.1 and WP_013722851.1) or (WP_013519966.1 and WP_013519967.1 and WP_013519969.1 and WP_013521108.1 and WP_041701296.1).

Tryptophan metabolism
- 2-Oxoglutarate + L-Tryptophan <=> L-Glutamate + Indolepyruvate in the cytosol. Tryptophan transaminase (EC 2.6.1.27), encoded by WP_013518978.1 or WP_013520039.1 or WP_013520208.1 or WP_013521150.1.

Transport, ABC system
- ATP [cytosol] + H2O [cytosol] + Urea [periplasm] => ADP [cytosol] + H+ [cytosol] + Phosphate [cytosol] + Urea [cytosol]. Urea transport via ABC system (periplasm), encoded by WP_013517180.1 and WP_013518664.1 and WP_013519719.1 and WP_013521108.1 and WP_013521109.1.